Polycomb repressive complex - Bubalus kerabau (carabao)
KEGG pathway bke03083
Organism: Bubalus kerabau (carabao) (Eukaryotes > Animals > Mammals > Artiodactyla)
Derived from the reference map by orthology, which does not show that the pathway is active here.
Only part of this genome's gene assignments is listed here.
Class: Genetic Information Processing > Chromosome

Genes
  SKP1 (129632285): S-phase kinase-associated protein 1 isoform X1 [K03094]
  CSNK2B (129645735): casein kinase II subunit beta [K03115]
  MAX (129621674): Max protein [K04453]
  129629595: Max protein [K04453]
  CREBBP (129637428): E1A/CREB-binding protein [K04498; EC 2.3.1.48]
  EP300 (129641838): E1A/CREB-binding protein [K04498; EC 2.3.1.48]
  TFDP1 (129624793): transcription factor Dp-1 [K04683]
  HDAC2 (129619781): histone deacetylase 1/2 [K06067; EC 3.5.1.98]
  HDAC1 (129646904): histone deacetylase 1/2 [K06067; EC 3.5.1.98]
  UBE2D4 (129635274): ubiquitin-conjugating enzyme E2 D [K06689; EC 2.3.2.23]
  UBE2D1 (129637056): ubiquitin-conjugating enzyme E2 D [K06689; EC 2.3.2.23]
  129639235: ubiquitin-conjugating enzyme E2 D [K06689; EC 2.3.2.23]
  UBE2D3 (129657542): ubiquitin-conjugating enzyme E2 D [K06689; EC 2.3.2.23]
  YY1 (129634537): transcription factor YY [K09201]
  E2F6 (129623453): transcription factor E2F6 isoform X1 [K09390]
  FOXK1 (129637288): forkhead box protein K [K09404]
  FOXK2 (129648797): forkhead box protein K [K09404]
  KDM2B (129630112): F-box and leucine-rich repeat protein 10/11 [K10276; EC 1.14.11.27]
  KDM2A (129652272): F-box and leucine-rich repeat protein 10/11 [K10276; EC 1.14.11.27]
  RING1 (129646055): E3 ubiquitin-protein ligase RNF1/2 [K10695; EC 2.3.2.27]
  RNF2 (129653361): E3 ubiquitin-protein ligase RNF1/2 [K10695; EC 2.3.2.27]
  RBBP4 (129646894): histone-binding protein RBBP4 [K10752]
  EZH2 (129659642): [histone H3]-lysine27 N-trimethyltransferase EZH2 [K11430; EC 2.1.1.356]
  CBX7 (129642541): chromobox protein 7 [K11454]
  CBX8 (129648721): chromobox protein 8 [K11455]
  EED (129652671): polycomb protein EED [K11462]
  SCML1 (129639180): sex comb on midleg-like protein 1 [K11464]
  PHF1 (129646049): PHD finger protein 1 [K11467]
  YAF2 (129652461): YY1-associated factor 2 [K11468]
  RYBP (129635360): RING1 and YY1-binding protein [K11469]
  PCGF6 (129636650): polycomb group RING finger protein 6 [K11470]
  129653694: polycomb group RING finger protein 6 [K11470]
  ASXL2 (129623382): additional sex combs-like protein [K11471]
  ASXL1 (129625839): additional sex combs-like protein [K11471]
  ASXL3 (129635836): additional sex combs-like protein [K11471]
  JARID2 (129645452): protein Jumonji [K11478]
  AURKB (129649306): aurora kinase B [K11479; EC 2.7.11.1]
  MTF2 (129655118): metal regulatory transcription factor 2 [K11485]
  RBBP7 (129638662): histone-binding protein RBBP7 [K11659]
  DCAF7 (129648853): DDB1- and CUL4-associated factor 7 [K11805]
  USP7 (129638038): ubiquitin carboxyl-terminal hydrolase 7 [K11838; EC 3.4.19.12]
  USP45 (129619910): ubiquitin carboxyl-terminal hydrolase 16/45 [K11844; EC 3.4.19.12]
  USP16 (129643348): ubiquitin carboxyl-terminal hydrolase 16/45 [K11844; EC 3.4.19.12]
  TEX10 (129650315): pre-rRNA-processing protein IPI1 [K14827]
  WDR5B (129643612): COMPASS component SWD3 [K14963]
  HCFC1 (129638493): host cell factor 1 [K14966]
  EZH1 (129648959): [histone H3]-lysine27 N-trimethyltransferase EZH1 [K17451; EC 2.1.1.356]
  AUTS2 (129638189): autism susceptibility gene 2 protein [K23214]
  MBD5 (129646450): methyl-CpG-binding domain protein 5 [K23219]
  MGA (129621257): MAX gene-associated protein [K23399]
  MBD6 (129650213): methyl-CpG-binding domain protein 6 [K26585]
